Organism: Pseudooceanicola pacificus. Proteins placed by automatic annotation (unreviewed entries).

Sub-pathway: phosphatidylglycerol from CDP-diacylglycerol
Step 2 of 2: phosphatidylglycerophosphatase (EC 3.1.3.27). Genes: GLS40_03160 (A0A844WB09)
  a 1,2-diacyl-sn-glycero-3-phospho-(1'-sn-glycero-3'-phosphate) + H2O = a 1,2-diacyl-sn-glycero-3-phospho-(1'-sn-glycerol) + phosphate [RHEA:33751]

Pathway: phosphatidylglycerol biosynthesis (phospholipid metabolism) in Pseudooceanicola pacificus.
